Target: Slc4a8
Organism: Rattus norvegicus (translated from human by orthology)
Identifier: Q6RVG2
Protein name: Electroneutral sodium bicarbonate exchanger 1

Regulation collected from pathway and interaction resources:
- E2f4 regulates transcription of Slc4a8 [HTRIdb; PMID 17531812]
- Foxp3 regulates transcription of Slc4a8 [HTRIdb; PMID 20554955]
- Binding partners, no direction known: Ca2 [HPRD, SPIKE; PMID 14736710, 16189514]; Nherf1 [HINT, HPRD; PMID 12403779, 12444018]